Organism: Asparagus officinalis
Source: MapMan bin assignment (PLAZA 5.0)

Genes assigned to this bin (1):
- evm.TU.AsparagusV1_08.3334.V1.1

MapMan bin: Photosynthesis > photophosphorylation > photosystem II > photosynthetic acclimation > regulatory phosphorylation > protein kinase (STN8)
Identifier: 1.1.1.5.1.2
Parent bin: Photosynthesis > photophosphorylation > photosystem II > photosynthetic acclimation > regulatory phosphorylation
